Lysine degradation - Pseudomonas cremoricolorata
KEGG pathway psw00310
Organism: Pseudomonas cremoricolorata (Prokaryotes > Bacteria > other Gammaproteobacteria > Pseudomonas)
Genes are placed on KEGG's reference pathway by orthology. The organism may not use every step.
Only part of this genome's gene assignments is listed here.
Class: Metabolism > Amino acid metabolism

Lysine degradation, bacteria, L-lysine => glutarate => succinate/acetyl-CoA (module M00957, complete in this genome):
Step 1: L-Lysine => 5-Aminopentanamide. L-Lysine + Oxygen <=> 5-Aminopentanamide + CO2 + H2O (R00449, EC 1.13.12.2). Catalysed by lysine 2-monooxygenase: LK03_07335.
Step 2: 5-Aminopentanamide => 5-Aminopentanoate. 5-Aminopentanamide + H2O <=> 5-Aminopentanoate + Ammonia (R02273, EC 3.5.1.30). Catalysed by 5-aminopentanamidase: LK03_07330.
Step 3: 5-Aminopentanoate <=> 5-Oxopentanoate. 5-Aminopentanoate + 2-Oxoglutarate <=> 5-Oxopentanoate + L-Glutamate (R02274, EC 2.6.1.48). Catalysed by 5-aminovalerate/4-aminobutyrate aminotransferase: LK03_05160.
Step 4: 5-Oxopentanoate <=> Glutarate. 5-Oxopentanoate + NAD+ + H2O <=> Glutarate + NADH + H+ (R02401, EC 1.2.1.20). Catalysed by succinate-semialdehyde dehydrogenase / glutarate-semialdehyde dehydrogenase: gabD (LK03_05165).
Step 5: Glutarate + 2-Oxoglutarate => (S)-2-Hydroxyglutarate + Succinate. Reaction R12216.
Step 6: (S)-2-Hydroxyglutarate => 2-Oxoglutarate. Reaction R12217.
Step 7: From the product of step 4: Glutarate => Glutaryl-CoA. Reaction R13035.
Step 8: Glutaryl-CoA => Crotonoyl-CoA. Glutaryl-CoA + Electron-transferring flavoprotein <=> Crotonoyl-CoA + Reduced electron-transferring flavoprotein + CO2 (R02488, EC 1.3.8.6). Catalysed by glutaryl-CoA dehydrogenase: LK03_06735.
Step 9: Crotonoyl-CoA => (S)-3-Hydroxybutanoyl-CoA. (S)-3-Hydroxybutanoyl-CoA <=> Crotonoyl-CoA + H2O (R03026, EC 4.2.1.17). Catalysed by enoyl-CoA hydratase: LK03_14345; 3-hydroxyacyl-CoA dehydrogenase / enoyl-CoA hydratase / 3-hydroxybutyryl-CoA epimerase / enoyl-CoA isomerase: fadB (LK03_19995).
Step 10: (S)-3-Hydroxybutanoyl-CoA <=> Acetoacetyl-CoA. (S)-3-Hydroxybutanoyl-CoA + NAD+ <=> Acetoacetyl-CoA + NADH + H+ (R01975, EC 1.1.1.35). Catalysed by 3-hydroxyacyl-CoA dehydrogenase / enoyl-CoA hydratase / 3-hydroxybutyryl-CoA epimerase / enoyl-CoA isomerase: fadB.
Step 11: Acetoacetyl-CoA => Acetyl-CoA. 2 Acetyl-CoA <=> CoA + Acetoacetyl-CoA (R00238, EC 2.3.1.9). Catalysed by acetyl-CoA C-acetyltransferase: LK03_08665, LK03_09680, LK03_14335.

Further reactions:
- Delta1-Piperideine-2-carboxylate => L-Pipecolate. L-Pipecolate + NADP+ <=> Delta1-Piperideine-2-carboxylate + NADPH + H+ (R02203, EC 1.5.1.21). Catalysed by delta1-piperideine-2-carboxylate reductase: LK03_17665.
- L-Pipecolate => (S)-2,3,4,5-Tetrahydropyridine-2-carboxylate. (S)-2,3,4,5-Tetrahydropyridine-2-carboxylate <=> L-Pipecolate (R08414). Catalysed by L-pipecolate oxidase: LK03_05375.
- L-2-Aminoadipate <=> 2-Oxoadipate. L-2-Aminoadipate + 2-Oxoglutarate <=> 2-Oxoadipate + L-Glutamate (R01939, EC 2.6.1.39). Catalysed by 2-aminoadipate transaminase: LK03_19680.
- 2-Oxoadipate => (R)-2-Hydroxyglutarate. 2-Oxoadipate + Oxygen <=> (R)-2-Hydroxyglutarate + CO2 (R13011, EC 1.13.11.93). Catalysed by 2-oxoadipate dioxygenase/decarboxylase: LK03_05390.
- [Dihydrolipoyllysine-residue succinyltransferase] S-glutaryldihydrolipoyllysine => Glutaryl-CoA. Glutaryl-CoA + Enzyme N6-(dihydrolipoyl)lysine <=> CoA + [Dihydrolipoyllysine-residue succinyltransferase] S-glutaryldihydrolipoyllysine (R02571, EC 2.3.1.61). Catalysed by 2-oxoglutarate dehydrogenase E2 component (dihydrolipoamide succinyltransferase): LK03_14075.
- Enzyme N6-(dihydrolipoyl)lysine => Enzyme N6-(lipoyl)lysine. Enzyme N6-(dihydrolipoyl)lysine + NAD+ <=> Enzyme N6-(lipoyl)lysine + NADH + H+ (R07618, EC 1.8.1.4). Catalysed by dihydrolipoyl dehydrogenase: LK03_12385, LK03_14080.
- 4-Trimethylammoniobutanal => 4-Trimethylammoniobutanoate. 4-Trimethylammoniobutanal + NAD+ + H2O <=> 4-Trimethylammoniobutanoate + NADH + H+ (R03283, EC 1.2.1.3). Catalysed by aldehyde dehydrogenase (NAD+): LK03_06000.

Modules complete in this genome:
- Lysine degradation, bacteria, L-lysine => glutarate => succinate/acetyl-CoA (M00957)
